Protein homeostasis > ubiquitin-proteasome system > membrane-associated protein degradation > inner nuclear membrane-associated protein degradation (INMAD) > substrate-to-CDC48 bridging factor (PUX3/4/5)
Phyllostachys edulis, MapMan bin assignment (PLAZA 5.0)

Identifier: 19.2.4.5.1
Parent bin: Protein homeostasis > ubiquitin-proteasome system > membrane-associated protein degradation > inner nuclear membrane-associated protein degradation (INMAD)

Genes assigned to this bin (3):
- PH02Gene11230
- PH02Gene03985
- PH02Gene16371
